Oxidoreductases: acting on the CH-CH group of donors (EC 1.3) in the metabolic network rhea_AGRFC of Agrobacterium fabrum (strain C58 / ATCC 33970) (Agrobacterium tumefaciens (strain C58))

- UDP-N-acetylmuramate dehydrogenase: UDP-N-acetyl-alpha-D-muramate + NADP(+) <=> NADPH + H(+) + UDP-N-acetyl-3-O-(1-carboxyvinyl)-alpha-D-glucosamine [generic compartment 1]. Genes: murB. EC 1.3.1.98
- dihydroorotate dehydrogenase (quinone): (S)-dihydroorotate + a quinone <=> orotate + a quinol [generic compartment 1]. Genes: ATU_RS02395. EC 1.3.5.2
- coproporphyrinogen oxidase: 2 CO2 + protoporphyrinogen IX + 2 H2O <=> 2 H(+) + O2 + coproporphyrinogen III [generic compartment 1]. Genes: hemF. EC 1.3.3.3
